Glyoxylate cycle in Thioclava pacifica DSM 10166

Class: Carbohydrate metabolism. Proteins placed by automatic annotation (unreviewed entries).

Sub-pathway: (S)-malate from isocitrate
Step 2 of 2: malate synthase (EC 2.3.3.9). Genes: glcB (TP2_13020, A0A074J5Y1)
  glyoxylate + acetyl-CoA + H2O = (S)-malate + CoA + H(+) [RHEA:18181]
